Pyrimidine metabolism in Jingyaoa shaoxingensis
Subsystem of 2763671.3 (emmamglass/ProbioticsAndWomensHealth), a genome-scale metabolic model of Jingyaoa shaoxingensis. It holds 67 reactions and 62 genes.
The model file names no subsystems; reactions are grouped by the subsystem or pathway that their identifiers have in BiGG, VMH, KEGG or MetaCyc, so a group may be only a fragment of its pathway.
Identifiers like cso:CLS_19400 are KEGG genes, often of other species, which seem to stand in for this genome's matching genes.

- Orotidylic acid + PPi + H+ <-> Orotate + PRPP in the cytosol. OPRT (EC 2.4.2.10), encoded by cso:CLS_19400 or ere:EUBREC_2283.
- Uracil + PRPP -> PPi + H+ + UMP in the cytosol. UMP diphosphorylase (EC 2.4.2.9), encoded by rto:RTO_23460.
- ATP + H+ + UMP <-> ADP + UDP in the cytosol. Ump Kinase (EC 2.7.4.14, 2.7.4.22, 2.7.4.4), encoded by blau:DQQ01_08605 or bhan:CGC63_07145 or rob:CK5_25630 or coo:CCU_26590 or blab:EYS05_16095 or byl:A4V09_06825 or anr:Ana3638_08375.
- H2O + UMP -> Uridine + Phosphate in the cytosol. Rxnqt-4150 (EC 3.1.3.5), encoded by bana:BARAN1_0251 or bpro:PMF13cell1_04066 or pdh:B9T62_01610 or elm:ELI_2095 or gpa:GPA_27650.
- ITP + Uridine <-> H+ + IDP + UMP in the cytosol. ITP:uridine 5'-phosphotransferase (EC 2.7.1.48), encoded by csh:Closa_1962 or rum:CK1_18370.
- ITP + Cytidine <-> CMP + H+ + IDP in the cytosol. ITP:cytidine 5'-phosphotransferase (EC 2.7.1.48), encoded by csh:Closa_1962 or rum:CK1_18370.
- Uridine + dUTP <-> dUDP + H+ + UMP in the cytosol. dUTP:uridine 5'-phosphotransferase (EC 2.7.1.48), encoded by csh:Closa_1962 or rum:CK1_18370.
- dGTP + Uridine <-> dGDP + H+ + UMP in the cytosol. dGTP:uridine 5'-phosphotransferase (EC 2.7.1.48), encoded by csh:Closa_1962 or rum:CK1_18370.
- GTP + Uridine <-> GDP + H+ + UMP in the cytosol. GTP:uridine 5'-phosphotransferase (EC 2.7.1.48), encoded by csh:Closa_1962 or rum:CK1_18370.
- UTP + Uridine <-> UDP + H+ + UMP in the cytosol. UTP:uridine 5'-phosphotransferase (EC 2.7.1.48), encoded by csh:Closa_1962 or rum:CK1_18370.
- Uridine + dCTP <-> H+ + UMP + dCDP in the cytosol. dCTP:uridine 5'-phosphotransferase (EC 2.7.1.48), encoded by csh:Closa_1962 or rum:CK1_18370.
- Uridine + TTP <-> H+ + UMP + dTDP in the cytosol. dTTP:uridine 5'-phosphotransferase (EC 2.7.1.48), encoded by csh:Closa_1962 or rum:CK1_18370.
- ATP + Uridine <-> ADP + H+ + UMP in the cytosol. ATP:uridine 5'-phosphotransferase (EC 2.7.1.48), encoded by csh:Closa_1962 or rum:CK1_18370.
- dATP + Uridine <-> H+ + UMP + dADP in the cytosol. dATP:uridine 5'-phosphotransferase (EC 2.7.1.48), encoded by csh:Closa_1962 or rum:CK1_18370.
- dATP + Cytidine <-> dADP + CMP + H+ in the cytosol. dATP:cytidine 5'-phosphotransferase (EC 2.7.1.48), encoded by csh:Closa_1962 or rum:CK1_18370.
- TTP + Cytidine <-> dTDP + CMP + H+ in the cytosol. dTTP:cytidine 5'-phosphotransferase (EC 2.7.1.48), encoded by csh:Closa_1962 or rum:CK1_18370.
- dCDP + H2O -> Phosphate + 2 H+ + dCMP in the cytosol. dCDP nucleotidohydrolase (EC 3.6.1.12, 3.6.1.6), encoded by chae:CH06BL_25240.
- dCMP + H2O -> Deoxycytidine + Phosphate in the cytosol. 5'-Nucleotidase (Dcmp) (EC 3.1.3.-, 3.1.3.5), encoded by bana:BARAN1_0251 or bpro:PMF13cell1_04066 or pdh:B9T62_01610 or elm:ELI_2095 or gpa:GPA_27650 or pjd:Pjdr2_1496.
- H2O + H+ + Deoxycytidine <-> NH3 + Deoxyuridine in the cytosol. Deoxycytidine aminohydrolase (EC 3.5.4.14, 3.5.4.5), encoded by csh:Closa_1683.
- ATP + Deoxyuridine <-> ADP + H+ + dUMP in the cytosol. ATP:deoxyuridine 5'-phosphotransferase (EC 2.7.1.21), encoded by fpla:A4U99_05105.
- H2O + dUMP -> Deoxyuridine + Phosphate in the cytosol. 5'-Nucleotidase (Dump) (EC 3.1.3.5), encoded by bana:BARAN1_0251 or bpro:PMF13cell1_04066 or pdh:B9T62_01610 or elm:ELI_2095 or gpa:GPA_27650 or pjd:Pjdr2_1496.
- Phosphate + Deoxyuridine <-> Uracil + deoxyribose-1-phosphate in the cytosol. deoxyuridine:orthophosphate 2-deoxy-D-ribosyltransferase (EC 2.4.2.1, 2.4.2.23, 2.4.2.3), encoded by cle:Clole_1431 or phx:KGNDJEFE_02279.
- Uracil + O2 + FMNH2 -> (2Z)-3-(carbamoylamino)prop-2-eneperoxoic acid + FMN in the cytosol. Uracil,Fmnh2:Oxygen Oxidoreductase (Uracil Hydroxylating, Ring-Opening) (EC 1.14.99.46), encoded by pmk:MDS_4192.
- Hydrouracil + NAD <-> NADH + H+ + Uracil in the cytosol. 5,6-Dihydrouracil:NAD+ oxidoreductase (EC 1.3.1.1), encoded by cpor:BED41_04860.
- Phosphate + Uridine <-> Uracil + Ribose 1-phosphate in the cytosol. Uridine:Phosphate Alpha-D-Ribosyltransferase (EC 2.4.2.2, 2.4.2.3), encoded by phx:KGNDJEFE_02279.
- H2O + H+ + dCMP <-> NH3 + dUMP in the cytosol. Dcmp Aminohydrolase (EC 3.5.4.12), encoded by rix:RO1_31430.
- 5-10-Methylenetetrahydrofolate + dUMP -> dTMP + Dihydrofolate in the cytosol. 5,10-Methylenetetrahydrofolate:dUMP C-methyltransferase (EC 2.1.1.45), encoded by blau:DQQ01_12055.
- dTMP + H2O -> Thymidine + Phosphate in the cytosol. 5'-nucleotidase (dTMP) (EC 3.1.3.35, 3.1.3.5), encoded by bana:BARAN1_0251 or bpro:PMF13cell1_04066 or pdh:B9T62_01610 or elm:ELI_2095 or gpa:GPA_27650 or pjd:Pjdr2_1496.
- Thymidine + ATP <-> dTMP + ADP + H+ in the cytosol. ATP:thymidine 5'-phosphotransferase (EC 2.7.1.21), encoded by fpla:A4U99_05105.
- ATP + H+ + dCMP <-> ADP + dCDP in the cytosol. Cytidylate Kinase (EC 2.7.4.14, 2.7.4.25), encoded by bhan:CGC63_07145 or rob:CK5_25630 or coo:CCU_26590 or blab:EYS05_16095 or byl:A4V09_06825 or anr:Ana3638_08375.
- dCTP + Cytidine <-> CMP + H+ + dCDP in the cytosol. dCTP:cytidine 5'-phosphotransferase (EC 2.7.1.48), encoded by csh:Closa_1962 or rum:CK1_18370.
- CDP + trdrd <-> H2O + dCDP + trdox in the cytosol. 2'-Deoxycytidine diphosphate:oxidized-thioredoxin 2'-oxidoreductase (EC 1.17.4.1), encoded by amt:Amet_4520 or ddl:Desdi_0256.
- trdox + NADPH + H+ <-> trdrd + NADP in the cytosol. Thioredoxin Reductase (Nadph) (EC 1.6.4.5, 1.8.1.9), encoded by fbt:D770_19210 or rum:CK1_08750 or bprs:CK3_07190 or git:C6V83_10585 or rho:RHOM_02135.
- UDP + trdrd <-> H2O + dUDP + trdox in the cytosol. 2'-Deoxyuridine 5'-diphosphate:oxidized-thioredoxin (EC 1.17.4.1), encoded by amt:Amet_4520 or ddl:Desdi_0256.
- dUTP + Cytidine <-> CMP + H+ + dUDP in the cytosol. dUTP:cytidine 5'-phosphotransferase (EC 2.7.1.48), encoded by csh:Closa_1962 or rum:CK1_18370.
- dGTP + Cytidine <-> CMP + H+ + dGDP in the cytosol. dGTP:cytidine 5'-phosphotransferase (EC 2.7.1.48), encoded by csh:Closa_1962 or rum:CK1_18370.
- H2O + H+ + Cytidine <-> NH3 + Uridine in the cytosol. Cytidine Deaminase (EC 3.5.4.5), encoded by csh:Closa_1683.
- NAD + S-Dihydroorotate <-> NADH + H+ + Orotate in the cytosol. (S)-Dihydroorotate:Nad+ Oxidoreductase (EC 1.3.1.14, 1.3.3.2), encoded by lacy:A4V08_00350 or tsu:Tresu_2513.
- H2O + CMP -> Cytidine + Phosphate in the cytosol. Cytidine-5'-Monophosphate Phosphohydrolase (EC 3.1.3.5, 3.1.3.91), encoded by bana:BARAN1_0251 or bpro:PMF13cell1_04066 or pdh:B9T62_01610 or elm:ELI_2095 or gpa:GPA_27650.
- H2O + Cytidine <-> Cytosine + beta-D-Ribofuranose in the cytosol. Cytidine ribohydrolase (EC 3.2.2.-, 3.2.2.8), encoded by ssm:Spirs_3918 or brm:Bmur_2117.
- H2O + CMP <-> Cytosine + alpha-D-Ribose 5-phosphate in the cytosol. Cytidine-5'-Monophosphate Phosphoribohydrolase (EC 3.2.2.10), encoded by hmar:HVMH_2005.
- H2O + H+ + Cytosine -> NH3 + Uracil in the cytosol. Cytosine aminohydrolase (EC 3.5.4.1), encoded by loki:Lokiarch_40350.
- UTP + Cytidine <-> UDP + CMP + H+ in the cytosol. UTP:cytidine 5'-phosphotransferase (EC 2.7.1.48), encoded by csh:Closa_1962 or rum:CK1_18370.
- ATP + Cytidine <-> ADP + CMP + H+ in the cytosol. ATP:cytidine 5'-phosphotransferase (EC 2.7.1.-, 2.7.1.213, 2.7.1.48), encoded by csh:Closa_1962 or rum:CK1_18370.
- GTP + Cytidine <-> GDP + CMP + H+ in the cytosol. GTP:cytidine 5'-phosphotransferase (EC 2.7.1.-, 2.7.1.48), encoded by csh:Closa_1962 or rum:CK1_18370.
- dCTP + H2O + H+ <-> NH3 + dUTP in the cytosol. Dctp Deaminase (EC 3.5.4.13), encoded by rob:CK5_28170.
- dUTP + H2O -> dUMP + PPi + 2 H+ in the cytosol. Dutp Pyrophosphatase (EC 3.6.1.19, 3.6.1.23), encoded by ehl:EHLA_2767 or pbq:C3V37_07720 or ntr:B0W44_04475 or ere:EUBREC_0912.
- dCTP + H2O -> PPi + 2 H+ + dCMP in the cytosol. dCTP nucleotidohydrolase (EC 3.6.1.12, 3.6.1.65, 3.6.1.9), encoded by chae:CH06BL_25240.
- Pseudouridine + ATP <-> Pseudouridine 5'-phosphate + ADP + H+ in the cytosol. ATP:pseudouridine 5'-phosphotransferase (EC 2.7.1.83), encoded by rix:RO1_34140.
- 2',3'-Cyclic UMP + H2O <-> 3'-UMP + H+ in the cytosol. 2',3'-Cyclic UMP 3'-nucleotidohydrolase (EC 3.1.4.16), encoded by ova:OBV_40530.
- H2O + 3'-UMP -> Phosphate + Uridine in the cytosol. 3'-nucleotidase (3'-UMP) (EC 3.1.3.6), encoded by ova:OBV_40530.
- 2',3'-Cyclic CMP + H2O <-> 3'-CMP + H+ in the cytosol. 2',3'-Cyclic CMP 3'-nucleotidohydrolase (EC 3.1.4.16), encoded by ova:OBV_40530.
- H2O + 3'-CMP -> Phosphate + Cytidine in the cytosol. 3'-nucleotidase (3'-cMP) (EC 3.1.3.6), encoded by ova:OBV_40530.
- ATP + CMP + H+ <-> ADP + CDP in the cytosol. Cytidylate Kinase (EC 2.7.4.14, 2.7.4.25), encoded by bhan:CGC63_07145 or rob:CK5_25630 or coo:CCU_26590 or blab:EYS05_16095 or byl:A4V09_06825 or anr:Ana3638_08375.
- Dihydrothymine + NAD <-> Thymine + NADH + H+ in the cytosol. 5,6-Dihydrothymine:NAD+ oxidoreductase (EC 1.3.1.1), encoded by cpor:BED41_04860.
- 5-Methylcytosine + H2O + H+ <-> Thymine + NH3 in the cytosol. 5-Methylcytosine aminohydrolase (EC 3.5.4.1), encoded by loki:Lokiarch_40350.
- H+ + Orotidylic acid -> CO2 + UMP in the cytosol. ODCase (EC 4.1.1.23), encoded by rgn:RGna_07770.
- H2O + Hydrouracil <-> 3-Ureidopropanoate + H+ in the cytosol. Dihydropyrimidinase (EC 3.5.2.2), encoded by drm:Dred_0261 or dsy:DSY1806.
- H2O + 2 H+ + 3-Ureidopropanoate -> CO2 + NH3 + beta-Alanine in the cytosol. Beta-ureidopropionase (EC 3.5.1.6), encoded by rbn:RBXJA2T_00395.
- H2O + Dihydrothymine <-> 3-Ureidoisobutyrate + H+ in the cytosol. 5,6-Dihydrothymine amidohydrolase (EC 3.5.2.2), encoded by drm:Dred_0261 or dsy:DSY1806.
- H2O + 2 H+ + 3-Ureidoisobutyrate -> L-3-Amino-isobutyrate + CO2 + NH3 in the cytosol. 3-Ureidoisobutyrate amidohydrolase (EC 3.5.1.6), encoded by rbn:RBXJA2T_00395.
- H2O + 2 ATP + L-Glutamine + H2CO3 -> 2 ADP + Phosphate + L-Glutamate + 2 H+ + Carbamoylphosphate in the cytosol. CARBPSYN-RXN (EC 6.3.5.5), encoded by haxi:HAALTHF_04080n or ctc:CTC_01706 or rto:RTO_26230 or bpro:PMF13cell1_04951.
- L-Aspartate + Carbamoylphosphate -> Phosphate + H+ + N-Carbamoyl-L-aspartate in the cytosol. ASPCARBTRANS-RXN (EC 2.1.3.2), encoded by cpro:CPRO_23630 or eel:EUBELI_20217 or rob:CK5_29990 or csci:HDCHBGLK_02871.
- N-Carbamoyl-L-aspartate + H+ <-> S-Dihydroorotate + H2O in the cytosol. Dihydroorotase (EC 3.5.2.3), encoded by gfe:Gferi_09685 or bprl:CL2_28140.
- H2O + ATP + L-Glutamine + UTP -> CTP + ADP + Phosphate + L-Glutamate + 2 H+ in the cytosol. CTP synthase (EC 6.3.4.2), encoded by rho:RHOM_02460.
- H2O + CTP + H+ <-> NH3 + UTP in the cytosol. CTP aminohydrolase (EC 3.5.4.13), encoded by rob:CK5_28170.
- ATP + NH3 + UTP -> ADP + Phosphate + CTP + 2 H+ in the cytosol. Utp:Ammonia Ligase (Adp-Forming) (EC 6.3.4.2), encoded by rho:RHOM_02460.

Genes: fbt:D770_19210, rum:CK1_08750, bprs:CK3_07190, git:C6V83_10585, rho:RHOM_02135, ehl:EHLA_2767, pbq:C3V37_07720, ntr:B0W44_04475, ere:EUBREC_0912, rho:RHOM_02460, blau:DQQ01_08605, bhan:CGC63_07145, rob:CK5_25630, coo:CCU_26590, blab:EYS05_16095, byl:A4V09_06825, anr:Ana3638_08375, cso:CLS_19400, ere:EUBREC_2283, bana:BARAN1_0251, bpro:PMF13cell1_04066, pdh:B9T62_01610, elm:ELI_2095, gpa:GPA_27650, pjd:Pjdr2_1496, ssm:Spirs_3918, brm:Bmur_2117, rob:CK5_28170, chae:CH06BL_25240, rix:RO1_34140, ova:OBV_40530, pmk:MDS_4192, csh:Closa_1962, rum:CK1_18370, cpor:BED41_04860, rix:RO1_31430, rgn:RGna_07770, amt:Amet_4520, ddl:Desdi_0256, drm:Dred_0261, dsy:DSY1806, gfe:Gferi_09685, bprl:CL2_28140, fpla:A4U99_05105, lacy:A4V08_00350, tsu:Tresu_2513, cle:Clole_1431, phx:KGNDJEFE_02279, haxi:HAALTHF_04080n, ctc:CTC_01706, rto:RTO_26230, bpro:PMF13cell1_04951, rbn:RBXJA2T_00395, cpro:CPRO_23630, eel:EUBELI_20217, rob:CK5_29990, csci:HDCHBGLK_02871, csh:Closa_1683, blau:DQQ01_12055, hmar:HVMH_2005, rto:RTO_23460, loki:Lokiarch_40350